MapMan bin: Amino acid metabolism > biosynthesis > glutamate family
Species: Capsicum annuum
Database: MapMan bin assignment (PLAZA 5.0)
Identifier: 4.1.1
Parent bin: Amino acid metabolism > biosynthesis
Child terms with annotated genes: Amino acid metabolism > biosynthesis > glutamate family > glutamate-derived amino acids (25); Amino acid metabolism > biosynthesis > glutamate family > histidine (12); Amino acid metabolism > biosynthesis > glutamate family > arginine and ornithine transporter (1)

Amino acid metabolism > biosynthesis > glutamate family > glutamate-derived amino acids (25):
CAN.G479.50, CAN.G475.29, CAN.G1001.11, CAN.G222.172, CAN.G2021.3, CAN.G1075.45, CAN.G1381.2, CAN.G981.30, CAN.G312.9, CAN.G322.41, CAN.G278.17, CAN.G816.23, CAN.G135.28, CAN.G847.3, CAN.G282.89, CAN.G1528.7, CAN.G56.12, CAN.G637.10, CAN.G449.10, CAN.G97.19, CAN.G42.14, CAN.G1226.45, CAN.G99.5, CAN.G1241.25, CAN.G55.4

Amino acid metabolism > biosynthesis > glutamate family > histidine (12):
- CAN.G1191.1
- CAN.G1544.7
- CAN.G337.72
- CAN.G411.27
- CAN.G490.3
- CAN.G585.35
- CAN.G624.22
- CAN.G677.16
- CAN.G694.90
- CAN.G7.21
- CAN.G767.4
- CAN.G798.49

Amino acid metabolism > biosynthesis > glutamate family > arginine and ornithine transporter (1):
- CAN.G313.7
